Organism: Lotus japonicus
Source: MapMan bin assignment (MapMan store resource 543)

Genes assigned to this bin (1):
- lotjagi1g1v0657500

MapMan bin: Cell wall organisation > lignin > monolignol biosynthesis > p-coumaroyl shikimate/quinate 3'-hydroxylase (C3'H)
Identifier: 21.6.1.2
Parent bin: Cell wall organisation > lignin > monolignol biosynthesis
